Phenylalanine metabolism in Tetzosporium hominis
Subsystem of 2020506.3 (emmamglass/ProbioticsAndWomensHealth), a genome-scale metabolic model of Tetzosporium hominis. It holds 17 reactions and 28 genes.
The model file names no subsystems; reactions are grouped by the subsystem or pathway that their identifiers have in BiGG, VMH, KEGG or MetaCyc, so a group may be only a fragment of its pathway.
The model names genes by KEGG entries, such as eah:FA04_22440. These are probably homologs, not this organism's own genes.

1. N-Benzoylglycine amidohydrolase, EC 3.5.1.32
   Hippurate + H2O <=> Benzoate + Glycine  (cytosol)
   Genes: eah:FA04_22440 or alf:CFBP5473_19320 or ngg:RG540_CH38170 or vpd:VAPA_1c14260

2. Caffeoyl-CoA O-methyltransferase, EC 2.1.1.104
   Caffeoyl-CoA + S-Adenosyl-L-methionine <=> Feruloyl-CoA + S-Adenosyl-homocysteine + H+  (cytosol)
   Genes: bce:BC4378

3. 3-oxo-5,6-dehydrosuberyl-CoA thiolase, EC 2.3.1.16
   (5Z)-7-carboxy-3-oxohept-5-enoyl-CoA + CoA <=> 5-Carboxy-2-pentenoyl-CoA + Acetyl-CoA  (cytosol)
   Genes: siv:SSIL_0694 or tab:CIG75_18120

4. Succinyl-CoA:acetyl-CoA C-acyltransferase, EC 2.3.1.-, 2.3.1.16, 2.3.1.174
   Acetyl-CoA + Succinyl-CoA <=> 3-Oxoadipyl-CoA + CoA  (cytosol)
   Genes: bsu:BSU32830 or paek:D3873_09275

5. 3-Hydroxyadipyl-Coa Dehydrogenase, EC 1.1.1.157, 1.1.1.35
   NAD + (3S)-3-Hydroxyadipyl-CoA <=> NADH + H+ + 3-Oxoadipyl-CoA  (cytosol)
   Genes: paek:D3873_02530 or psyh:D0S48_07640

6. Acetaldehyde Dehydrogenase (Acetylating), EC 1.2.1.10
   NAD + CoA + Acetaldehyde <=> NADH + Acetyl-CoA + H+  (cytosol)
   Genes: sang:SAIN_0081

7. 2,3-Dehydroadipyl-Coa Hydratase, EC 4.2.1.17
   (3S)-3-Hydroxyadipyl-CoA <=> H2O + 5-Carboxy-2-pentenoyl-CoA  (cytosol)
   Genes: dex:HWD60_13890

8. 2-(1,2-Epoxy-1,2-Dihydrophenyl)Acetyl-Coa Isomerase, EC 5.3.3.18
   2-Oxepin-2(3H)-ylideneacetyl-CoA => 2-(1,2-Epoxy-1,2-dihydrophenyl)acetyl-CoA  (cytosol)
   Genes: siv:SSIL_0694 or tab:CIG75_18120

9. 3-(3-Hydroxyphenyl)Propanoate,Nadh:Oxygen Oxidoreductase (2-Hydroxylating), EC 1.14.13.127
   Dihydro-3-coumaric acid + NADH + O2 + H+ => 2,3-Dihydroxyphenylpropanoate + H2O + NAD  (cytosol)
   Genes: noa:BKM31_19955

10. (2E)-3-(3-Hydroxyphenyl)Prop-2-Enoate,Nadh:Oxygen Oxidoreductase (2-Hydroxylating), EC 1.14.13.127
   3-Coumaric acid + NADH + O2 + H+ => 2,3-dihydroxicinnamic acid + H2O + NAD  (cytosol)
   Genes: noa:BKM31_19955

11. Aminephen-Rxn.P, EC 1.4.3.21, 1.4.3.4, 1.4.3.6
   Phenethylamine + H2O + O2 => alpha-Tolualdehyde + NH3 + H2O2  (cytosol)
   Genes: pib:BBD41_28780

12. Phenylacetate-Coa Ligase, EC 6.2.1.30
   PACT + ATP + CoA => Phenylacetyl-CoA + PPi + AMP + 2 H+  (cytosol)
   Genes: dba:Dbac_1405 or dalk:DSCA_28400 or dwd:DSCW_47150

13. R09840, EC 3.1.2.-
   H2O + Phenylacetyl-CoA => 2-phenylacetate + CoA + H+  (cytosol)
   Genes: ntr:B0W44_10965

14. Phenylalanine Transaminase, EC 2.6.1.1, 2.6.1.5, 2.6.1.57
   L-Glutamate + Phenylpyruvate <=> 2-Oxoglutarate + L-Phenylalanine  (cytosol)
   Genes: mdv:C5Q96_00430 or psyh:D0S48_03645 or gmo:NCTC11323_00845 or tphg:FUT81_09625

15. D-Phenylalanine:2-oxoglutarate aminotransferase, EC 2.6.1.21
   D-Phenylalanine + 2-Oxoglutarate <=> Phenylpyruvate + D-Glutamate  (cytosol)
   Genes: psyh:D0S48_19360

16. L-Phenylalanine:Oxygen Oxidoreductase (Decarboxylating), EC 1.11.1.21, 1.11.1.7, 1.13.12.9
   O2 + L-Phenylalanine => H2O + CO2 + 2-Phenylacetamide  (cytosol)
   Genes: paek:D3873_00715

17. 2-phenylacetamide amidohydrolase, EC 3.5.1.4
   2-Phenylacetamide + H2O + H+ <=> NH3 + PACT  (cytosol)
   Genes: panc:E2636_13800 or pjd:Pjdr2_0528 or lagg:B0E33_10030

Genes: dba:Dbac_1405, dalk:DSCA_28400, dwd:DSCW_47150, eah:FA04_22440, alf:CFBP5473_19320, ngg:RG540_CH38170, vpd:VAPA_1c14260, mdv:C5Q96_00430, psyh:D0S48_03645, gmo:NCTC11323_00845, tphg:FUT81_09625, bsu:BSU32830, paek:D3873_09275, bce:BC4378, siv:SSIL_0694, tab:CIG75_18120, ntr:B0W44_10965, panc:E2636_13800, pjd:Pjdr2_0528, lagg:B0E33_10030, noa:BKM31_19955, dex:HWD60_13890, sang:SAIN_0081, paek:D3873_02530, psyh:D0S48_07640, paek:D3873_00715, psyh:D0S48_19360, pib:BBD41_28780